PpGpp biosynthesis in Planococcus halotolerans

Class: Purine metabolism. Proteins placed by automatic annotation (unreviewed entries).

Sub-pathway: ppGpp from GTP
Step 1 of 2: GTP diphosphokinase (EC 2.7.6.5). Genes: DP120_11155 (A0A365KTT2)
  GTP + ATP = guanosine 3'-diphosphate 5'-triphosphate + AMP [RHEA:22088]

Not placed at a step:
Other members. Genes: DP120_07665 (A0A365L336)
